A KEGG organism pathway
Organism: Kwoniella shivajii (Eukaryotes > Fungi > Basidiomycetes > Tremellomycetes)
Genes are placed on KEGG's reference pathway by orthology. The organism may not use every step.

Reaction sequence 1
Step 1: beta-D-Glucose 6-phosphate => D-Glucono-1,5-lactone 6-phosphate. beta-D-Glucose 6-phosphate + NADP+ <=> D-Glucono-1,5-lactone 6-phosphate + NADPH + H+ (R02736, EC 1.1.1.363, 1.1.1.49). Catalysed by glucose-6-phosphate 1-dehydrogenase: IL334_005460 (87957591). Alternatively: beta-D-Glucose 6-phosphate + NAD+ <=> D-Glucono-1,5-lactone 6-phosphate + NADH + H+ (R10907, EC 1.1.1.363). Catalysed by glucose-6-phosphate 1-dehydrogenase: IL334_005460.
Step 2: D-Glucono-1,5-lactone 6-phosphate => 6-Phospho-D-gluconate. D-Glucono-1,5-lactone 6-phosphate + H2O <=> 6-Phospho-D-gluconate (R02035, EC 3.1.1.31). Catalysed by 6-phosphogluconolactonase: IL334_004825 (87956956), IL334_005295 (87957426).
Step 3: 6-Phospho-D-gluconate => D-Ribulose 5-phosphate. 6-Phospho-D-gluconate + NADP+ <=> D-Ribulose 5-phosphate + CO2 + NADPH + H+ (R01528, EC 1.1.1.44). Catalysed by 6-phosphogluconate dehydrogenase: IL334_000665 (87952796), IL334_001228 (87953359). Alternatively: 6-Phospho-D-gluconate + NAD+ <=> D-Ribulose 5-phosphate + CO2 + NADH + H+ (R10221, EC 1.1.1.343). Catalysed by 6-phosphogluconate dehydrogenase: IL334_000665, IL334_001228.
Step 4: D-Ribulose 5-phosphate <=> D-Xylulose 5-phosphate (R01529, EC 5.1.3.1). Catalysed by ribulose-phosphate 3-epimerase: IL334_007714 (87959844).
Step 5: From the product of step 3: D-Ribulose 5-phosphate <=> D-Ribose 5-phosphate. D-Ribose 5-phosphate <=> D-Ribulose 5-phosphate (R01056, EC 5.3.1.6). Catalysed by ribose 5-phosphate isomerase A: IL334_002075 (87954206); ribose 5-phosphate isomerase B: IL334_007728 (87959858).
Step 6: D-Ribose 5-phosphate + D-Xylulose 5-phosphate <=> Sedoheptulose 7-phosphate + D-Glyceraldehyde 3-phosphate. Sedoheptulose 7-phosphate + D-Glyceraldehyde 3-phosphate <=> D-Ribose 5-phosphate + D-Xylulose 5-phosphate (R01641, EC 2.2.1.1). Catalysed by transketolase: IL334_001865 (87953996).
Step 7: Sedoheptulose 7-phosphate + D-Glyceraldehyde 3-phosphate <=> D-Erythrose 4-phosphate + D-Fructose 6-phosphate (R08575, EC 2.2.1.2). Catalysed by transaldolase: IL334_000378 (87952509), IL334_004390 (87956521).
Step 8: D-Erythrose 4-phosphate + D-Xylulose 5-phosphate <=> D-Fructose 6-phosphate + D-Glyceraldehyde 3-phosphate. D-Fructose 6-phosphate + D-Glyceraldehyde 3-phosphate <=> D-Erythrose 4-phosphate + D-Xylulose 5-phosphate (R01067, EC 2.2.1.1). Catalysed by transketolase: IL334_001865.
Step 9: D-Fructose 6-phosphate <=> alpha-D-Glucose 6-phosphate. alpha-D-Glucose 6-phosphate <=> D-Fructose 6-phosphate (R13199, EC 5.3.1.9). Catalysed by glucose-6-phosphate isomerase: IL334_004247 (87956378).
Step 10: alpha-D-Glucose 6-phosphate <=> beta-D-Glucose 6-phosphate (R02739, EC 5.3.1.9). Catalysed by glucose-6-phosphate isomerase: IL334_004247.

Reaction sequence 2 (genes listed for only part of it)
Step 1: D-Ribulose 5-phosphate + Formaldehyde <=> D-arabino-Hex-3-ulose 6-phosphate. Reaction R05338. No gene is listed for this step.
Step 2: D-arabino-Hex-3-ulose 6-phosphate <=> D-Fructose 6-phosphate. Reaction R05339. No gene is listed for this step.
Step 3: D-Fructose 6-phosphate => D-Fructose 1,6-bisphosphate. ATP + D-Fructose 6-phosphate <=> ADP + D-Fructose 1,6-bisphosphate (R00756, EC 2.7.1.11). Catalysed by 6-phosphofructokinase 1: IL334_001664 (87953795).
Step 4: D-Fructose 1,6-bisphosphate <=> D-Glyceraldehyde 3-phosphate. D-Fructose 1,6-bisphosphate <=> Glycerone phosphate + D-Glyceraldehyde 3-phosphate (R01068, EC 4.1.2.13). Catalysed by fructose-bisphosphate aldolase, class II: IL334_003836 (87955967), IL334_007737 (87959867).

Further reactions
* D-Ribose 5-phosphate <=> 5-Phospho-alpha-D-ribose 1-diphosphate. ATP + D-Ribose 5-phosphate <=> AMP + 5-Phospho-alpha-D-ribose 1-diphosphate (R01049, EC 2.7.6.1). Catalysed by ribose-phosphate pyrophosphokinase: IL334_000868 (87952999).
* D-Xylulose 5-phosphate => D-Glyceraldehyde 3-phosphate. D-Xylulose 5-phosphate + Orthophosphate <=> Acetyl phosphate + D-Glyceraldehyde 3-phosphate + H2O (R01621, EC 4.1.2.9). Catalysed by xylulose-5-phosphate/fructose-6-phosphate phosphoketolase: IL334_005425 (87957556), IL334_005780 (87957910).
* D-Fructose 1,6-bisphosphate => D-Fructose 6-phosphate. D-Fructose 1,6-bisphosphate + H2O <=> D-Fructose 6-phosphate + Orthophosphate (R00762, EC 3.1.3.11). Catalysed by fructose-1,6-bisphosphatase I: IL334_003124 (87955255).
* alpha-D-Glucose 6-phosphate <=> beta-D-Fructose 6-phosphate (R02740, EC 5.3.1.9). Catalysed by glucose-6-phosphate isomerase: IL334_004247.
* D-Gluconic acid => 6-Phospho-D-gluconate. ATP + D-Gluconic acid <=> ADP + 6-Phospho-D-gluconate (R01737, EC 2.7.1.12). Catalysed by gluconokinase: IL334_001891 (87954022).
* D-Glucono-1,5-lactone => D-Gluconic acid. D-Glucono-1,5-lactone + H2O <=> D-Gluconic acid (R01519, EC 3.1.1.17). Catalysed by gluconolactonase: IL334_000596 (87952727), IL334_001587 (87953718).
* alpha-D-Ribose 1-phosphate <=> D-Ribose 5-phosphate (R01057, EC 5.4.2.2). Catalysed by phosphoglucomutase: IL334_005062 (87957193).

This pathway is Pentose phosphate pathway - Kwoniella shivajii.
KEGG pathway ksh00030
Class: Metabolism > Carbohydrate metabolism

The pentose phosphate pathway is a process of glucose turnover that produces NADPH as reducing equivalents and pentoses as essential parts of nucleotides. There are two different phases in the pathway. One is irreversible oxidative phase in which glucose-6P is converted to ribulose-5P by oxidative decarboxylation, and NADPH is generated. The other is reversible non-oxidative phase in which phosphorylated sugars are interconverted to generate xylulose-5P, ribulose-5P, and ribose-5P. Phosphoribosyl pyrophosphate (PRPP) formed from ribose-5P is an activated compound used in the biosynthesis of histidine and purine/pyrimidine nucleotides. This pathway map also shows the Entner-Doudoroff pathway where 6-P-gluconate is dehydrated and then cleaved into pyruvate and glyceraldehyde-3P.

Modules complete in this genome
* Pentose phosphate pathway (Pentose phosphate cycle) (M00004)
* PRPP biosynthesis, ribose-5P => PRPP (M00005)
* Pentose phosphate pathway, oxidative phase, glucose-6P => ribulose-5P (M00006)
* Pentose phosphate pathway, non-oxidative phase, fructose-6P => ribose-5P (M00007)
